EMBL GEMs Sediminimonas qiaohouensis DSM 21189: Exchange and demand reactions
Organism: Sediminimonas qiaohouensis DSM 21189
116 reactions.

Boundary reactions, extracellular space, both ways: D-Glucose; H2O; 2',3'-Cyclic AMP; 2',3'-Cyclic CMP; 2',3'-Cyclic GMP; 2',3'-Cyclic UMP; H+; 2-Phosphoglycolate; L-Leucine; 3'-AMP; 3'-cmp; 3'-GMP; 3-Methylbutanoic acid; L-alanine-D-glutamate-meso-2,6-diaminoheptanedioate; 3'-UMP; 4-Hydroxybenzaldehyde; 4-Hydroxybenzoate; Chloride; L-alanine-D-glutamate-meso-2,6-diaminoheptanedioate-D-alanine; Acetaldehyde; Acetate; Phosphate; Ammonium; Agmatine; L-Asparagine; D-Alanine; L-Glutamine; Glycine; L-Serine; L-Arginine; Cys-Gly; N-Acetyl-D-glucosamine(anhydrous)N-Acetylmuramic acid; Fe3+; L-Lysine; Ornithine; L-Aspartate; Potassium; L-Proline; Methanol; Butanol; Butyrate (n-C4:0); Benzyl alcohol; Calcium; Choline sulfate; Citrate; Magnesium; Mn2+; Co2+; Zinc; Succinate; Formate; Oxalate; CO2; Cytosine; Cu2+; Cu+; O2; L-Glutamate; Decanoate (n-C10:0); D-Serine; Ethanolamine; Ethanol; H2; Fe2+; Enterochelin; Fe-enterobactin; D-Fructose; Sn-Glycero-3-phosphocholine; D-Gluconate; D-Glucuronate; Glycerol 3-phosphate; Glycine betaine; Glycerol 2-phosphate; Glycerol; Guanosine; Guanine; Hydrogen sulfide; L-Histidine; 4-Hydroxyphenylacetate; Hypoxanthine; Taurine; Isobutyrate; L-Isoleucine; KDO(2)-lipid IV(A); D-Mannose 6-phosphate; L-Methionine; Molybdate; Undecaprenyl diphosphate; Nitrite; Nitrate; Undecaprenyl diphosphate galactose-rhamnose-mannose-abequose-acetyl; Octanoate (n-C8:0); Phenylacetic acid; Propionate (n-C3:0); L-Prolinylglycine; Putrescine; Pyruvate; Sulfate; L-Valine; Spermidine; D-Ribose; Salmochelin-S4-Fe-III; Salmochelin-S4; Sulfur; Thiamin; Thymine; Toluene; Trehalose; Thiosulfate; Undecaprenyl phosphate.

Boundary reactions, cytosol, leaves the system: 2-Octaprenyl-6-hydroxyphenol; 5'-deoxyribose; Bis-molybdopterin guanine dinucleotide; Heme O; Lipoate (protein bound); Siroheme.